Phosphotransferase system (PTS) - Bradyrhizobium vignae
KEGG pathway bvz02060
Organism: Bradyrhizobium vignae (Prokaryotes > Bacteria > Alphaproteobacteria > Bradyrhizobium)
The steps and any description are KEGG's general ones. This genome's genes are matched to them by orthology.
Class: Environmental Information Processing > Membrane transport

[Interactions and regulation (reference wiring, genes placed by orthology)]
  ptsI activates ptsH by phosphorylation.
  ptsH activates BRAD3257_0746 [manXa] by phosphorylation.
  BRAD3257_0746 [manXa] is linked to D-Mannose 6-phosphate (relation type not given).
  D-Mannose is linked to BRAD3257_0746 [manXa] (relation type not given).
  Nitrogen is linked to ptsN (relation type not given).

[Genes]
  ptsI (BRAD3257_5304): Phosphoenolpyruvate-protein phosphotransferase [K08483; EC 2.7.3.9]
  ptsH (BRAD3257_5305): PtsH protein [K02784]
  ptsH (BRAD3257_0745): Phosphocarrier protein HPr [K02784]
  BRAD3257_0746: Phosphotransferase system, mannose/fructose-specific component IIA [K02793; EC 2.7.1.191]
  ptsP (BRAD3257_0560): Phosphoenolpyruvate-protein phosphotransferase [K08484; EC 2.7.3.9]
  ptsN (BRAD3257_0111): Nitrogen regulatory protein [K02806; EC 2.7.1.-]
